Heme synthesis in Klebsiella sp OBRC7
Subsystem of AGORA2 Klebsiella sp OBRC7, a genome-scale metabolic model of Klebsiella sp OBRC7, version 2.01. It holds 9 reactions and 8 genes.
Reactions are grouped by the subsystem they have in other AGORA2 strains.

1. Ferrochelatase, Cytosol
   Fe2+ + Protoporphyrin → 2 proton + Protoheme  (cytoplasm)
   Genes: HMPREF1144_RS17740

2. Heme O synthase, EC 2.5.1.-
   Farnesyl diphosphate + Water + Protoheme → Heme O + Diphosphate  (cytoplasm)
   Genes: HMPREF1144_RS18080

3. glutamate-1-semialdehyde aminotransferase, EC 5.4.3.8
   L-Glutamate 1-semialdehyde ⇌ 5-Amino-4-oxopentanoate  (cytoplasm)
   Genes: HMPREF1144_RS26975

4. Porphobilinogen Synthase, EC 4.2.1.24
   2 5-Amino-4-oxopentanoate → 2 Water + proton + Porphobilinogen  (cytoplasm)
   Genes: HMPREF1144_RS18465

5. Hydroxymethylbilane Synthase, EC 2.5.1.61, 4.3.1.8
   Water + 4 Porphobilinogen → Hydroxymethylbilane + 4 Ammonium  (cytoplasm)
   Genes: HMPREF1144_RS01995

6. Uroporphyrinogen-Iii Synthase, EC 4.2.1.75
   Hydroxymethylbilane → Water + Uroporphyrinogen III  (cytoplasm)
   Genes: HMPREF1144_RS01990

7. Uroporphyrinogen Decarboxylase (Uroporphyrinogen Iii), EC 4.1.1.37
   4 proton + Uroporphyrinogen III → 4 Carbon dioxide + Coproporphyrinogen III  (cytoplasm)
   Genes: HMPREF1144_RS10870

8. Coproporphyrinogen Oxidase (O2 Required), EC 1.3.3.3
   Coproporphyrinogen III + 2 proton + O2 → 2 Carbon dioxide + 2 Water + Protoporphyrinogen IX  (cytoplasm)
   Genes: HMPREF1144_RS29510

9. uroporphyrinogen decarboxylase (uroporphyrinogen I), EC 4.1.1.37
   UroporphyrinogenI + 4 proton → 4 Carbon dioxide + Coproporphyrinogen I  (cytoplasm)
   Genes: HMPREF1144_RS10870